Pyridoxamine anabolism

Organism: Quercus suber
Source: Plant Reactome R-QSU-1119303

Inferred computationally, by protein orthology, from the curated rice pathway; names of forms and residue numbers follow that pathway's proteins.

Parent pathway: Cofactor biosyntheses

Steps:

(1) Pyridoxal kinase
Inputs: ATP + PXL
Outputs: ADP + PXLP
Takes place in: cytosol
Enzyme or catalyst: gene-CFP56_56325, pyridoxal kinase activity (EC 2.7.1.35)
Where:
  PXL = pyridoxal
  PXLP = pyridoxal 5'-phosphate(2-)

Genes (1): gene-CFP56_56325